Glycosaminoglycan degradation in Photorhabdus luminescens subsp. laumondii (strain TT01)
Subsystem of Path2Models BMID000000141690, a genome-scale metabolic model of Photorhabdus luminescens subsp. laumondii (strain TT01). It holds 2 reactions and 1 gene.
The model assigns no subsystems; reactions are grouped by the KEGG pathway of their KEGG reaction, so a group may be only a fragment of its pathway. Arrows are two-way because the pipeline did not curate directions.

reaction | equation | compartment | EC | gene rule | PMID
MNXR17571_i: R07809_c | H2O + MNXM9280 <=> N-acetyl-D-galactosamine + MNXM9325 | intracellular | 3.2.1.52 | plu1324 | -
MNXR17572_i: R07810_c | H2O + MNXM7904 <=> N-acetyl-D-galactosamine + MNXM9325 | intracellular | 3.2.1.52 | plu1324 | -